Pathway: Toll and Imd signaling pathway - Euwallacea fornicatus (polyphagous shot-hole borer)
KEGG pathway efor04624
Organism: Euwallacea fornicatus (polyphagous shot-hole borer) (Eukaryotes > Animals > Insects > Coleoptera)
Genes are placed on KEGG's reference pathway by orthology. The organism may not use every step.
Only part of this genome's gene assignments is listed here.
Class: Organismal Systems > Immune system

Insects, such as Drosophila, have evolved complex mechanisms to combat microbial infection. TOLL and IMD pathways are responsible for the immune response that functions through the production of antimicrobial peptides (AMPs). The TOLL pathway mainly detects fungi, Gram-positive bacteria and virulence factors (proteases et al.). Activation of the TOLL pathway results in degradation of Cactus and localization of Dorsal and Dif to the nucleus. On the other hand, the IMD pathway responses to Gram-negative bacteria and leads to the activation of Relish. Dorsal, Dif and Relish induce the transcriptional up-regulation of AMPs in the nucleus.

Interactions and regulation (reference wiring, genes placed by orthology)
  Key: -> activation, -| inhibition, => induced expression, =| repressed expression, --- binding, -+- dissociation, ..> indirect effect, -/- lost interaction, ... state change.
  136345356 [GNBP3] -> 136347238 [MODSP]
  Gnbp2 -> 136347238 [MODSP]
  Toll-7 -> Myd88
  136342930 [IRAK4] --- Myd88; pll
  pll -> cact (phosphorylation)
  cact --- Dl
  slmb -> cact (ubiquitination)
  Duox -> Hydrogen peroxide
  136346313 [PGRP-LE]/136346314 [PGRP-LE] -> 136350469 [IMD]
  136350469 [IMD] -> 136350892 [MAP3K7]
  136350892 [MAP3K7] -> 136345940 [MAP2K7] (phosphorylation)
  136350892 [MAP3K7] --- Tab2
  136345940 [MAP2K7] -> bsk (phosphorylation)
  Mekk1 -> lic (phosphorylation)
  lic -> 136350748 [P38] (phosphorylation)
  136346313 [PGRP-LE]/136346314 [PGRP-LE] --- 136348415 [PGRP-LC]
  136348415 [PGRP-LC] -> 136350469 [IMD]
  eff --- Uev1A; Diap2
  Uev1A --- 136350246 [UBE2N]
  Diap2 --- 136350246 [UBE2N]
  Diap2 --- 136350469 [IMD]; Dredd (ubiquitination)
  Dredd -> 136350469 [IMD]
  Dredd --- Fadd
  Fadd --- 136350469 [IMD]
  IKKbeta -> Rel (phosphorylation)
  casp -| Rel
  Rel -> 136342575 [PGRP-LB]

Genes
  Fadd (136344147): FAS-associated death domain protein [K02373]
  Rel (136345747): nuclear factor NF-kappa-B p105 subunit [K02580]
  slmb (136343598): F-box and WD-40 domain protein 1/11 [K03362]
  Dredd (136350212): caspase 8 [K04398; EC 3.4.22.61]
  Tab2 (136339975): TAK1-binding protein 2 [K04404]
  136350892: mitogen-activated protein kinase kinase kinase 7 [K04427; EC 2.7.11.25]
  Mekk1 (136346034): mitogen-activated protein kinase kinase kinase 4 [K04428; EC 2.7.11.25]
  136345940: mitogen-activated protein kinase kinase 7 [K04431; EC 2.7.12.2]
  lic (136347424): mitogen-activated protein kinase kinase 3 [K04432; EC 2.7.12.2]
  bsk (136339953): mitogen-activated protein kinase 8/9/10 (c-Jun N-terminal kinase) [K04440; EC 2.7.11.24]
  136350748: p38 MAP kinase [K04441; EC 2.7.11.24]
  Jra (136340200): transcription factor AP-1 [K04448]
  Myd88 (136346579): myeloid differentiation primary response protein MyD88 [K04729]
  pll (136349292): interleukin-1 receptor-associated kinase 1 [K04730; EC 2.7.11.1]
  136342930: interleukin-1 receptor-associated kinase 4 [K04733; EC 2.7.11.1]
  cact (136346451): NF-kappa-B inhibitor alpha [K04734]
  eff (136346033): ubiquitin-conjugating enzyme E2 D [K06689; EC 2.3.2.23]
  IKKbeta (136343444): inhibitor of nuclear factor kappa-B kinase subunit beta [K07209; EC 2.7.11.10]
  kay (136341673): fos-like antigen, invertebrate [K09031]
  Dl (136347906): embryonic polarity protein dorsal-like isoform X1 [K09254]
  136344401: ankyrin-3-like isoform X1 [K09255]
  136350246: ubiquitin-conjugating enzyme E2 N-like [K10580; EC 2.3.2.23]
  Uev1A (136339728): ubiquitin-conjugating enzyme E2 variant [K10704]
  Duox (136349405): dual oxidase [K13411; EC 1.6.3.1, 1.11.1.-]
  Diap2 (136348892): baculoviral IAP repeat-containing protein 2/3 [K16060]
  Toll-7 (136339029): toll-like receptor 7 [K18809]
  136339864: serine protease persephone [K20671; EC 3.4.21.-]
  136347238: modular serine protease [K20674; EC 3.4.21.-]
  136345356: gram-negative bacteria-binding protein 3 [K20692]
  Gnbp2 (136350323): gram-negative bacteria-binding protein 1 [K20697]
  136350469: immune deficiency [K20699]
  casp (136341395): FAS-associated factor 1 [K20703]
  136346313: peptidoglycan recognition protein 1-like [K24074]
  136346314: peptidoglycan-recognition protein SB2-like [K24074]
  136348415: peptidoglycan recognition protein LC [K24075]
  136342575: peptidoglycan-recognition protein LB [K24076; EC 3.5.1.28]
